Mitochondrial pyruvate metabolism

Organism: Cynara cardunculus var. scolymus
Source: Plant Reactome R-CCD-1119351; GO: pyruvate catabolic process (GO:0042867)

Inferred computationally, by protein orthology, from the curated rice pathway; names of forms and residue numbers follow that pathway's proteins.

Parent pathway: Generation of precursor metabolites and energy

Steps:

1. pyruvate + CoA-SH + NAD+ => acetyl-CoA + CO2 + NADH + H+
Equation: PYR + CoA-SH + NAD+ => Ac-CoA + CO2 + NADH + H+
Takes place in: mitochondrial matrix
Enzyme or catalyst: PDH complex, obsolete pyruvate dehydrogenase activity
Where:
  PYR = pyruvate
  CoA-SH = coenzyme A(4-)
  Ac-CoA = acetyl-CoA(4-)
  PDH complex = complex of 12 LPD E3:FAD complex, 20 PDH E1 heterotetramer, 20 PDH E2 trimer
  LPD E3:FAD complex = complex of FAD, LPDE3-1 (LOC_OS01G22520.1) (Ccrd_008356)
  PDH E1 heterotetramer = complex of 2 Ghost homologue of PDHE1A, 2 Ghost homologue of PDHE1B, 2 FAD
  PDH E2 trimer = complex of 3 Ghost homologue of PDHE2
Leads on, in another pathway, to: oxaloacetate + acetyl-CoA + H2O => citrate + CoA-SH (in TCA cycle (plant))

Members (1): Ccrd_008356